A KEGG organism pathway
Organism: Streptomyces angustmyceticus (Prokaryotes > Bacteria > Actinomycetota > Streptomyces)
Projected from a reference pathway through KEGG orthologs, so not all of it need apply to this organism.

Genes
K7396_01500: glycosyltransferase [K03208]
K7396_01490: putative colanic acid biosynthesis acetyltransferase [K03818; EC 2.3.1.-]
K7396_11550: undecaprenyl/decaprenyl-phosphate alpha-N-acetylglucosaminyl 1-phosphate transferase [K02851; EC 2.7.8.33, 2.7.8.35]

This pathway is Exopolysaccharide biosynthesis - Streptomyces angustmyceticus.
KEGG pathway sanu00543
Class: Metabolism > Glycan biosynthesis and metabolism

Extracellular polysaccharides or exopolysaccharides (EPS) are diverse macromolecules synthesized by microorganisms and secreted into the surrounding environment. Major parts of biofilms for bacterial communities are formed by exopolysaccharides, such as colonic acid, alginate, Psl polysaccharide, poly-N-acetyl-glucosamine and vibrio polysaccharide. Other examples of EPSs include amylovoran and stewartan in plant-pathogenic bacteria, as well as industrially used xanthan.
